Fatty acid metabolism in Darwinula stevensoni

Class: Lipid metabolism. Proteins placed by automatic annotation (unreviewed entries).

Other members. Genes: DSTB1V02_LOCUS1384 (A0A7R9A302)
